EMBL GEMs Atopobium deltae DNF00019: Nucleotide Salvage Pathway
Organism: Atopobium deltae DNF00019
71 reactions and 26 genes.
The model file names no subsystems; reactions are grouped by the subsystem or pathway that their identifiers have in BiGG, VMH, KEGG or MetaCyc, so a group may be only a fragment of its pathway.

reaction | equation | compartment | EC | gene rule | PMID
ADA: Adenosine deaminase | Adenosine + H+ + H2O → Inosine + Ammonium | cytosol | 3.5.4.4 | WP_066304661.1 | -
PUNP5: Purine-nucleoside phosphorylase (Inosine) | Inosine + Phosphate ⇌ Hypoxanthine + Alpha-D-Ribose 1-phosphate | cytosol | 2.4.2.15 | WP_066306280.1 | -
HXAND: Hypoxanthine dehydrogenase | H2O + Hypoxanthine + Nicotinamide adenine dinucleotide → H+ + Nicotinamide adenine dinucleotide - reduced + Xanthine | cytosol | 1.17.1.4 | - | -
PUNP7: Purine-nucleoside phosphorylase (Xanthosine) | Phosphate + Xanthosine ⇌ Alpha-D-Ribose 1-phosphate + Xanthine | cytosol | 2.4.2.1 | WP_066306280.1 | -
PUNP1: Purine-nucleoside phosphorylase (Adenosine) | Adenosine + Phosphate ⇌ Adenine + Alpha-D-Ribose 1-phosphate | cytosol | 2.4.2.1 | WP_066306280.1 | -
ADPT: Adenine phosphoribosyltransferase | Adenine + 5-Phospho-alpha-D-ribose 1-diphosphate → AMP + Diphosphate | cytosol | 2.4.2.8 | WP_066305797.1 | -
PUNP2: Purine-nucleoside phosphorylase (Deoxyadenosine) | Deoxyadenosine + Phosphate ⇌ 2-Deoxy-D-ribose 1-phosphate + Adenine | cytosol | 2.4.2.1 | WP_066306280.1 | -
DURIPP: Deoxyuridine phosphorylase | Deoxyuridine + Phosphate ⇌ 2-Deoxy-D-ribose 1-phosphate + Uracil | cytosol | 2.4.2.4 | - | -
PUNP4: Purine-nucleoside phosphorylase (Deoxyguanosine) | Deoxyguanosine + Phosphate ⇌ 2-Deoxy-D-ribose 1-phosphate + Guanine | cytosol | 2.4.2.4 | WP_066306280.1 | -
PUNP6: Purine-nucleoside phosphorylase (Deoxyinosine) | Deoxyinosine + Phosphate ⇌ 2-Deoxy-D-ribose 1-phosphate + Hypoxanthine | cytosol | 2.4.2.4 | WP_066306280.1 | -
TMDPP: Thymidine phosphorylase | Phosphate + Thymidine ⇌ 2-Deoxy-D-ribose 1-phosphate + Thymine | cytosol | 2.4.2.4 | - | -
HXPRT: Hypoxanthine phosphoribosyltransferase (Hypoxanthine) | Hypoxanthine + 5-Phospho-alpha-D-ribose 1-diphosphate → IMP + Diphosphate | cytosol | 2.4.2.8 | WP_066304636.1 | -
GUAPRT: Guanine phosphoribosyltransferase | Guanine + 5-Phospho-alpha-D-ribose 1-diphosphate → GMP + Diphosphate | cytosol | 2.4.2.8 | WP_066304636.1 | -
GK1: Guanylate kinase (GMP:ATP) | ATP + GMP ⇌ ADP + GDP | cytosol | 2.7.4.8 | WP_066305874.1 | -
PUNP3: Purine-nucleoside phosphorylase (Guanosine) | Guanosine + Phosphate ⇌ Guanine + Alpha-D-Ribose 1-phosphate | cytosol | 2.4.2.15 | WP_066306280.1 | -
UPPRT: Uracil phosphoribosyltransferase | 5-Phospho-alpha-D-ribose 1-diphosphate + Uracil → Diphosphate + UMP | cytosol | 2.4.2.9 | WP_066304719.1 or WP_066305888.1 | -
UMPK: UMP kinase | ATP + UMP ⇌ ADP + UDP | cytosol | 2.7.4.4 | WP_066304439.1 or WP_066306038.1 | -
XPPT: Xanthine phosphoribosyltransferase | 5-Phospho-alpha-D-ribose 1-diphosphate + Xanthine → Diphosphate + Xanthosine 5'-phosphate | cytosol | 2.4.2.8 | WP_066305513.1 | -
ADK1: Adenylate kinase | AMP + ATP ⇌ 2 ADP | cytosol | 2.7.4.3 | WP_066306469.1 | -
ADK3: Adentylate kinase (GTP) | AMP + GTP ⇌ ADP + GDP | cytosol | 2.7.4.4 | WP_066305874.1 or WP_066306469.1 | -
ADNK1: Adenosine kinase | Adenosine + ATP → ADP + AMP + H+ | cytosol | 2.7.1.74 | WP_066306469.1 | -
AP4AS: Ap4A synthetase | 2 ATP + H+ → P1,P4-Bis(5'-adenosyl) tetraphosphate + Diphosphate | cytosol | 2.7.7 | WP_066306596.1 | -
AP4AH: Ap4A hydrolase | P1,P4-Bis(5'-adenosyl) tetraphosphate + H2O → 2 ADP + 2 H+ | cytosol | 3.6.1.41 | - | -
ATPHs: ATP amine hydrolysis (spontaneous) | ATP + H+ + H2O → ITP + Ammonium | cytosol | 3.5.4.18 | none (spontaneous) | -
ADK4: Adentylate kinase (ITP) | AMP + ITP ⇌ ADP + IDP | cytosol | - | WP_066306469.1 | -
NTP10: Nucleoside-triphosphatase (ITP) | H2O + ITP → H+ + IDP + Phosphate | cytosol | 3.6.1.5 | WP_066304919.1 | -
NTPP9: Nucleoside triphosphate pyrophosphorylase (itp) | H2O + ITP → H+ + IMP + Diphosphate | cytosol | 3.6.1.8 | WP_082715525.1 | -
CSND: Cytosine deaminase | Cytosine + H+ + H2O → Ammonium + Uracil | cytosol | 3.5.4.1 | WP_066304659.1 | -
CYTK1: Cytidylate kinase (CMP) | ATP + CMP ⇌ ADP + CDP | cytosol | 2.7.4.25 | WP_066304439.1 or WP_066306038.1 | -
RNDR3: Ribonucleoside-diphosphate reductase (CDP) | CDP + Reduced thioredoxin → DCDP + H2O + Oxidized thioredoxin | cytosol | 1.17.4.1 | WP_066304777.1 | -
CYTK2: Cytidylate kinase (dCMP) | ATP + DCMP ⇌ ADP + DCDP | cytosol | 2.7.4.25 | WP_066304439.1 or WP_066306038.1 | -
GTPH1: GTP diphosphohydrolase | GTP + 2 H2O → GMP + 2 H+ + 2 Phosphate | cytosol | 3.6.1.5 | WP_066304363.1 | -
GTPHs: GTP amine hydrolysis (spontaneous) | GTP + H+ + H2O → Ammonium + XTP | cytosol | - | none (spontaneous) | -
NTPP11: Nucleoside triphosphate pyrophosphorylase (xtp) | H2O + XTP → H+ + Diphosphate + Xanthosine 5'-phosphate | cytosol | 3.6.1.66 | WP_082715525.1 | -
NDPK2: Nucleoside-diphosphate kinase (ATP:UDP) | ATP + UDP ⇌ ADP + UTP | cytosol | 2.7.4.6 | - | -
NTPP8: Nucleoside triphosphate pyrophosphorylase (utp) | H2O + UTP → H+ + Diphosphate + UMP | cytosol | 3.6.1.8 | WP_082715552.1 | -
RNTR4: Ribonucleoside triphosphate reductase  UTP | Reduced thioredoxin + UTP → DUTP + H2O + Oxidized thioredoxin | cytosol | 1.17.4.2 | WP_066304516.1 | -
DUTPDP: DUTP diphosphatase | DUTP + H2O → DUMP + H+ + Diphosphate | cytosol | 3.6.1.23 | WP_066305808.1 | -
NTD1: 5'-nucleotidase (dUMP) | DUMP + H2O → Deoxyuridine + Phosphate | cytosol | 3.1.3.89 | WP_066306409.1 | -
TMDS: Thymidylate synthase | DUMP + 5,10-Methylenetetrahydrofolate → 7,8-Dihydrofolate + DTMP | cytosol | 2.1.1.45 | WP_066305437.1 | -
DTMPK: DTMP kinase | ATP + DTMP ⇌ ADP + DTDP | cytosol | 2.7.4.9 | WP_066304940.1 | -
NDPK4: Nucleoside-diphosphate kinase (ATP:dTDP) | ATP + DTDP ⇌ ADP + DTTP | cytosol | 2.7.4.6 | - | -
NTPP7: Nucleoside triphosphate pyrophosphorylase (dttp) | DTTP + H2O → DTMP + H+ + Diphosphate | cytosol | 3.6.1.19 | WP_082715552.1 | -
NTD5: 5'-nucleotidase (dTMP) | DTMP + H2O → Phosphate + Thymidine | cytosol | 3.1.3.89 | WP_066306409.1 | -
URIDK2r: Uridylate kinase (dUMP) | ATP + DUMP ⇌ ADP + DUDP | cytosol | 2.7.4.9 | WP_066304439.1 or WP_066306038.1 | -
NNATr: Nicotinate-nucleotide adenylyltransferase | ATP + H+ + Nicotinate D-ribonucleotide ⇌ Deamino-NAD+ + Diphosphate | cytosol | 2.7.7.18 | WP_066304477.1 | -
NTP3: Nucleoside-triphosphatase (GTP) | GTP + H2O → GDP + H+ + Phosphate | cytosol | 3.6.5.6 | WP_066304919.1 | -
NTP5: Nucleoside-triphosphatase (CTP) | CTP + H2O → CDP + H+ + Phosphate | cytosol | 3.6.1.5 | WP_066304919.1 | -
NTPP2: Nucleoside triphosphate pyrophosphorylase (gtp) | GTP + H2O → GMP + H+ + Diphosphate | cytosol | 3.6.1.8 | WP_082715552.1 | -
NTPP4: Nucleoside triphosphate pyrophosphorylase (ctp) | CTP + H2O → CMP + H+ + Diphosphate | cytosol | 3.6.1.8 | WP_082715552.1 | -
NTPP6: Nucleoside triphosphate pyrophosphorylase (atp) | ATP + H2O → AMP + H+ + Diphosphate | cytosol | 3.6.1.8 | WP_082715552.1 | -
RNDR1: Ribonucleoside-diphosphate reductase (ADP) | ADP + Reduced thioredoxin → DADP + H2O + Oxidized thioredoxin | cytosol | 1.17.4.1 | WP_066304777.1 | -
DADK: Deoxyadenylate kinase | ATP + DAMP ⇌ ADP + DADP | cytosol | 2.7.4.3 | WP_066306469.1 or WP_082715662.1 | -
RNDR2: Ribonucleoside-diphosphate reductase (GDP) | GDP + Reduced thioredoxin → DGDP + H2O + Oxidized thioredoxin | cytosol | 1.17.4.1 | WP_066304777.1 | -
DGK1: Deoxyguanylate kinase (dGMP:ATP) | ATP + DGMP ⇌ ADP + DGDP | cytosol | 2.7.4.8 | WP_066305874.1 | -
RNDR4: Ribonucleoside-diphosphate reductase (UDP) | Reduced thioredoxin + UDP → DUDP + H2O + Oxidized thioredoxin | cytosol | 1.17.4.1 | WP_066304777.1 | -
RNTR1: Ribonucleoside triphosphate reductase  ATP | ATP + Reduced thioredoxin → DATP + H2O + Oxidized thioredoxin | cytosol | 1.17.4.2 | WP_066304516.1 | -
DATPHs: DATP amine hydrolysis (spontaneous) | DATP + H+ + H2O → DITP + Ammonium | cytosol | - | none (spontaneous) | -
NTPP10: Nucleoside triphosphate pyrophosphorylase (ditp) | DITP + H2O → DIMP + H+ + Diphosphate | cytosol | 3.6.1.66 | WP_082715525.1 | -
NTD12: 5'-nucleotidase (dIMP) | DIMP + H2O → Deoxyinosine + Phosphate | cytosol | - | WP_066306409.1 | -
NTPP5: Nucleoside triphosphate pyrophosphorylase (datp) | DATP + H2O → DAMP + H+ + Diphosphate | cytosol | 3.6.1.19 | WP_082715552.1 | -
NTD6: 5'-nucleotidase (dAMP) | DAMP + H2O → Deoxyadenosine + Phosphate | cytosol | 3.1.3.89 | WP_066306409.1 | -
DADA: Deoxyadenosine deaminase | Deoxyadenosine + H+ + H2O → Deoxyinosine + Ammonium | cytosol | 3.5.4.4 | WP_066304661.1 | -
RNTR2: Ribonucleoside triphosphate reductase  GTP | GTP + Reduced thioredoxin → DGTP + H2O + Oxidized thioredoxin | cytosol | 1.17.4.2 | WP_066304516.1 | -
NTPP1: Nucleoside triphosphate pyrophosphorylase (dgtp) | DGTP + H2O → DGMP + H+ + Diphosphate | cytosol | 3.6.1.19 | WP_082715552.1 | -
NTD8: 5'-nucleotidase (dGMP) | DGMP + H2O → Deoxyguanosine + Phosphate | cytosol | 3.1.3.89 | WP_066306409.1 | -
NTPTP1: Nucleoside triphosphate tripolyhydrolase | DGTP + H2O → Deoxyguanosine + Inorganic triphosphate | cytosol | 3.1.5.1 | WP_082715506.1 | -
RNTR3: Ribonucleoside triphosphate reductase  CTP | CTP + Reduced thioredoxin → DCTP + H2O + Oxidized thioredoxin | cytosol | 1.17.4.2 | WP_066304516.1 | -
NTPP3: Nucleoside triphosphate pyrophosphorylase (dctp) | DCTP + H2O → DCMP + H+ + Diphosphate | cytosol | 3.6.1.65 | WP_082715552.1 | -
NTD3: 5'-nucleotidase (dCMP) | DCMP + H2O → Deoxycytidine + Phosphate | cytosol | 3.1.3.89 | WP_066306409.1 | -
DCYTD: Deoxycytidine deaminase | Deoxycytidine + H+ + H2O → Deoxyuridine + Ammonium | cytosol | 3.5.4.5 | - | -